Organism: Ovis aries

Ligands in cell-cell communication lists:
PLG (Plasminogen): listed by ConnectomeDB2025; inferred from the human pair; PMID 15936756

Receptor: MELTF